LPS core biosynthesis in Tranquillimonas rosea

Class: Bacterial outer membrane biogenesis. Proteins placed by automatic annotation (unreviewed entries).

Member: lipid IVA 3-deoxy-D-manno-octulosonic acid transferase (EC 2.4.99.12). Genes: SAMN04490244_10688 (A0A1H9UYE7), SAMN04490244_10949 (A0A1H9W3A9)
  lipid IVA (E. coli) + CMP-3-deoxy-beta-D-manno-octulosonate = alpha-Kdo-(2->6)-lipid IVA (E. coli) + CMP + H(+) [RHEA:28066]
